# Cell cycle organisation > cytokinesis > preprophase microtubule organization > TON1-TRM-PP2A (TTP) preprophase band formation complex

Organism: Sorghum bicolor
Source: MapMan bin assignment (PLAZA 5.0)

Cell cycle organisation > cytokinesis > preprophase microtubule organization > TON1-TRM-PP2A (TTP) preprophase band formation complex > component TON1 (2):
- LOC8055392 (protein TONNEAU 1a)
- LOC8079951 (protein TONNEAU 1a)

Cell cycle organisation > cytokinesis > preprophase microtubule organization > TON1-TRM-PP2A (TTP) preprophase band formation complex > component TRM (2):
- LOC8060658 (protein LONGIFOLIA 1)
- LOC8063864 (protein LONGIFOLIA 1)

Cell cycle organisation > cytokinesis > preprophase microtubule organization > TON1-TRM-PP2A (TTP) preprophase band formation complex > catalytic component PP2A-phosphatase (5):
LOC110437138, LOC8059832, LOC8062264, LOC8065034, LOC8073551

Cell cycle organisation > cytokinesis > preprophase microtubule organization > TON1-TRM-PP2A (TTP) preprophase band formation complex > scaffolding component PP2A-phosphatase (2):
- LOC110431277 (serine/threonine-protein phosphatase 2A 65 kDa regulatory subunit A)
- LOC110431226 (serine/threonine-protein phosphatase 2A 65 kDa regulatory subunit A)

Cell cycle organisation > cytokinesis > preprophase microtubule organization > TON1-TRM-PP2A (TTP) preprophase band formation complex > PP2A-phosphatase regulatory component TON2/FASS (1):
LOC8069499

Identifier: 13.4.1.2
Parent bin: Cell cycle organisation > cytokinesis > preprophase microtubule organization
Child terms with annotated genes: Cell cycle organisation > cytokinesis > preprophase microtubule organization > TON1-TRM-PP2A (TTP) preprophase band formation complex > component TON1 (2); Cell cycle organisation > cytokinesis > preprophase microtubule organization > TON1-TRM-PP2A (TTP) preprophase band formation complex > component TRM (2); Cell cycle organisation > cytokinesis > preprophase microtubule organization > TON1-TRM-PP2A (TTP) preprophase band formation complex > catalytic component PP2A-phosphatase (5); Cell cycle organisation > cytokinesis > preprophase microtubule organization > TON1-TRM-PP2A (TTP) preprophase band formation complex > scaffolding component PP2A-phosphatase (2); Cell cycle organisation > cytokinesis > preprophase microtubule organization > TON1-TRM-PP2A (TTP) preprophase band formation complex > PP2A-phosphatase regulatory component TON2/FASS (1)
